Organism: Triticum aestivum
Source: MapMan bin assignment (PLAZA 5.0)

Genes assigned to this bin (12):
- LOC123042732 (putative B3 domain-containing protein Os04g0676650)
- LOC123050630 (putative B3 domain-containing protein Os04g0676650)
- LOC123058993 (B3 domain-containing protein VP1)
- LOC123061732 (B3 domain-containing protein LFL1)
- LOC123070365 (B3 domain-containing protein LFL1)
- LOC123080225 (B3 domain-containing protein VP1)
- LOC123147707 (B3 domain-containing protein IDEF1)
- LOC123159840 (B3 domain-containing protein IDEF1)
- LOC123167446 (B3 domain-containing protein IDEF1)
- LOC123186567 (putative B3 domain-containing protein Os04g0676650)
- LOC542788 (B3 domain-containing protein VP1)
- TraesCS3D03G0584800

MapMan bin: RNA biosynthesis > transcriptional regulation > B3  transcription factor superfamily > transcription factor (LAV-ABI3)
Identifier: 15.5.5.5
Parent bin: RNA biosynthesis > transcriptional regulation > B3  transcription factor superfamily
